Organism: Petunia axillaris
Source: MapMan bin assignment (PLAZA 5.0)

Genes assigned to this bin (1):
- Peaxi162Scf00125g00710

MapMan bin: Coenzyme metabolism > chlorophyll metabolism > chlorophyll catabolism > 7-hydroxymethyl chlorophyll(ide) a reductase (HCAR)
Identifier: 7.13.2.3
Parent bin: Coenzyme metabolism > chlorophyll metabolism > chlorophyll catabolism
